Gut microbiome atlas model msp_1886: Transport
Organism: Atopobiaceae sp1 (metagenomic species pangenome msp_1886)
142 reactions.
The model file names no subsystems; reactions are grouped by the subsystem or pathway that their identifiers have in BiGG, VMH, KEGG or MetaCyc, so a group may be only a fragment of its pathway.

1. t_Cl
   Cl- [boundary] ⇌ Cl- [cytosol]

2. t_Sulfate
   Sulfate [boundary] ⇌ Sulfate [cytosol]

3. t_Cu2+
   Cu2+ [boundary] ⇌ Cu2+ [cytosol]

4. t_Mg
   Mg [boundary] ⇌ Mg [cytosol]

5. t_Ca2+
   Ca2+ [boundary] ⇌ Ca2+ [cytosol]

6. t_NH3
   NH3 [boundary] ⇌ NH3 [cytosol]

7. t_H2O
   H2O [boundary] ⇌ H2O [cytosol]

8. t_Biomass
   Biomass [boundary] ⇌ Biomass [cytosol]

9. t_D-Lactate
   D-Lactate [boundary] ⇌ D-Lactate [cytosol]

10. t_Formate
   Formate [boundary] ⇌ Formate [cytosol]

11. t_L-Lactate
   L-Lactate [boundary] ⇌ L-Lactate [cytosol]

12. t_Phosphate
   Phosphate [boundary] ⇌ Phosphate [cytosol]

13. t_Propionate
   Propionate [boundary] ⇌ Propionate [cytosol]

14. t_O2
   O2 [boundary] ⇌ O2 [cytosol]

15. t_D-Glucose
   D-Glucose [boundary] ⇌ D-Glucose [cytosol]

16. t_CO2
   CO2 [boundary] ⇌ CO2 [cytosol]

17. t_Acetate
   Acetate [boundary] ⇌ Acetate [cytosol]

18. t_Succinate
   Succinate [boundary] ⇌ Succinate [cytosol]

19. t_H2S
   H2S [boundary] ⇌ H2S [cytosol]

20. t_Fe2
   Fe2+ [boundary] ⇌ Fe2+ [cytosol]

21. t_fe3
   fe3 [boundary] ⇌ fe3 [cytosol]

22. t_Acetaldehyde
   Acetaldehyde [boundary] ⇌ Acetaldehyde [cytosol]

23. t_Adenosine
   Adenosine [boundary] ⇌ Adenosine [cytosol]

24. t_AMP
   AMP [boundary] ⇌ AMP [cytosol]

25. t_Amylotriose
   Amylotriose [boundary] ⇌ Amylotriose [cytosol]

26. t_BIOT
   BIOT [boundary] ⇌ BIOT [cytosol]

27. t_Cytidine
   Cytidine [boundary] ⇌ Cytidine [cytosol]

28. t_Cytosine
   Cytosine [boundary] ⇌ Cytosine [cytosol]

29. t_DAlanine
   D-Alanine [boundary] ⇌ D-Alanine [cytosol]

30. t_Deoxyadenosine
   Deoxyadenosine [boundary] ⇌ Deoxyadenosine [cytosol]

31. t_Deoxyguanosine
   Deoxyguanosine [boundary] ⇌ Deoxyguanosine [cytosol]

32. t_Deoxyinosine
   Deoxyinosine [boundary] ⇌ Deoxyinosine [cytosol]

33. t_Deoxyuridine
   Deoxyuridine [boundary] ⇌ Deoxyuridine [cytosol]

34. t_DRibose
   D-Ribose [boundary] ⇌ D-Ribose [cytosol]

35. t_DSerine
   D-Serine [boundary] ⇌ D-Serine [cytosol]

36. t_Glycerol
   Glycerol [boundary] ⇌ Glycerol [cytosol]

37. t_GSH
   GSH [boundary] ⇌ GSH [cytosol]

38. t_Guanine
   Guanine [boundary] ⇌ Guanine [cytosol]

39. t_H2S2O3
   H2S2O3 [boundary] ⇌ H2S2O3 [cytosol]

40. t_Heme
   Heme [boundary] ⇌ Heme [cytosol]

41. t_Homocysteine
   Homocysteine [boundary] ⇌ Homocysteine [cytosol]

42. t_HYXN
   HYXN [boundary] ⇌ HYXN [cytosol]

43. t_Inosine
   Inosine [boundary] ⇌ Inosine [cytosol]

44. t_LACT
   LACT [boundary] ⇌ LACT [cytosol]

45. t_LAlanine
   L-Alanine [boundary] ⇌ L-Alanine [cytosol]

46. t_LArginine
   L-Arginine [boundary] ⇌ L-Arginine [cytosol]

47. t_LAsparagine
   L-Asparagine [boundary] ⇌ L-Asparagine [cytosol]

48. t_LAspartate
   L-Aspartate [boundary] ⇌ L-Aspartate [cytosol]

49. t_LCysteine
   L-Cysteine [boundary] ⇌ L-Cysteine [cytosol]

50. t_LGlutamate
   L-Glutamate [boundary] ⇌ L-Glutamate [cytosol]

51. t_LGlutamine
   L-Glutamine [boundary] ⇌ L-Glutamine [cytosol]

52. t_LHistidine
   L-Histidine [boundary] ⇌ L-Histidine [cytosol]

53. t_LInositol
   L-Inositol [boundary] ⇌ L-Inositol [cytosol]

54. t_LIsoleucine
   L-Isoleucine [boundary] ⇌ L-Isoleucine [cytosol]

55. t_LLeucine
   L-Leucine [boundary] ⇌ L-Leucine [cytosol]

56. t_LLysine
   L-Lysine [boundary] ⇌ L-Lysine [cytosol]

57. t_LMethionine
   L-Methionine [boundary] ⇌ L-Methionine [cytosol]

58. t_LPhenylalanine
   L-Phenylalanine [boundary] ⇌ L-Phenylalanine [cytosol]

59. t_LThreonine
   L-Threonine [boundary] ⇌ L-Threonine [cytosol]

60. t_LTryptophan
   L-Tryptophan [boundary] ⇌ L-Tryptophan [cytosol]

61. t_LTyrosine
   L-Tyrosine [boundary] ⇌ L-Tyrosine [cytosol]

62. t_LValine
   L-Valine [boundary] ⇌ L-Valine [cytosol]

63. t_Maltose
   Maltose [boundary] ⇌ Maltose [cytosol]

64. t_Niacin
   Niacin [boundary] ⇌ Niacin [cytosol]

65. t_Ornithine
   Ornithine [boundary] ⇌ Ornithine [cytosol]

66. t_PPi
   PPi [boundary] ⇌ PPi [cytosol]

67. t_Pyridoxol
   Pyridoxol [boundary] ⇌ Pyridoxol [cytosol]

68. t_XAN
   XAN [boundary] ⇌ XAN [cytosol]

69. t_5Deoxyadenosine
   5'-Deoxyadenosine [boundary] ⇌ 5'-Deoxyadenosine [cytosol]

70. t_Acetoacetate
   Acetoacetate [boundary] ⇌ Acetoacetate [cytosol]

71. t_BET
   BET [boundary] ⇌ BET [cytosol]

72. t_Calomide
   Calomide [boundary] ⇌ Calomide [cytosol]

73. t_Cbl
   Cbl [boundary] ⇌ Cbl [cytosol]

74. t_Citrate
   Citrate [boundary] ⇌ Citrate [cytosol]

75. t_CysGly
   Cys-Gly [boundary] ⇌ Cys-Gly [cytosol]

76. t_Glycine
   Glycine [boundary] ⇌ Glycine [cytosol]

77. t_Glycolaldehyde
   Glycolaldehyde [boundary] ⇌ Glycolaldehyde [cytosol]

78. t_LProline
   L-Proline [boundary] ⇌ L-Proline [cytosol]

79. t_Maltohexaose
   Maltohexaose [boundary] ⇌ Maltohexaose [cytosol]

80. t_Methanol
   Methanol [boundary] ⇌ Methanol [cytosol]

81. t_PM
   PM [boundary] ⇌ PM [cytosol]

82. t_Putrescine
   Putrescine [boundary] ⇌ Putrescine [cytosol]

83. t_Pyridoxal
   Pyridoxal [boundary] ⇌ Pyridoxal [cytosol]

84. t_Riboflavin
   Riboflavin [boundary] ⇌ Riboflavin [cytosol]

85. t_Salicin
   Salicin [boundary] ⇌ Salicin [cytosol]

86. t_Sorbitol
   Sorbitol [boundary] ⇌ Sorbitol [cytosol]

87. t_Spermidine
   Spermidine [boundary] ⇌ Spermidine [cytosol]

88. t_Sucrose
   Sucrose [boundary] ⇌ Sucrose [cytosol]

89. t_Taurine
   Taurine [boundary] ⇌ Taurine [cytosol]

90. t_Thiamin
   Thiamin [boundary] ⇌ Thiamin [cytosol]

91. t_Uracil
   Uracil [boundary] ⇌ Uracil [cytosol]

92. t_Uridine
   Uridine [boundary] ⇌ Uridine [cytosol]

93. t_Ursin
   Ursin [boundary] ⇌ Ursin [cytosol]

94. t_Mn2+
   Mn2+ [boundary] ⇌ Mn2+ [cytosol]

95. t_Formaldehyde
   Formaldehyde [boundary] ⇌ Formaldehyde [cytosol]

96. t_Fumarate
   Fumarate [boundary] ⇌ Fumarate [cytosol]

97. t_Oxidized glutathione
   Oxidized glutathione [boundary] ⇌ Oxidized glutathione [cytosol]

98. t_Adenine
   Adenine [boundary] ⇌ Adenine [cytosol]

99. t_Nicotinamide
   Nicotinamide [boundary] ⇌ Nicotinamide [cytosol]

100. t_Co2+
   Co2+ [boundary] ⇌ Co2+ [cytosol]

101. t_D-Glutamate
   D-Glutamate [boundary] ⇌ D-Glutamate [cytosol]

102. t_Chorismate
   Chorismate [boundary] ⇌ Chorismate [cytosol]

103. t_Folate
   Folate [boundary] ⇌ Folate [cytosol]

104. t_Siroheme
   Siroheme [boundary] ⇌ Siroheme [cytosol]

105. t_Menaquinone 7
   Menaquinone 7 [boundary] ⇌ Menaquinone 7 [cytosol]

106. NADH dehydrogenase (menaquinone-7 & 4 protons), EC 1.6.5.3
   NADH [cytosol] + 5 H+ [cytosol] + Menaquinone 7 [cytosol] → NAD [cytosol] + mql7 [cytosol] + 4 H+ [extracellularC]

107. NADH dehydrogenase (Menaquinone 7 & 2 protons)
   NADH [cytosol] + 3 H+ [cytosol] + Menaquinone 7 [cytosol] → NAD [cytosol] + mql7 [cytosol] + 2 H+ [extracellularC]

108. t_2-Demethylmenaquinone 8
   2-Demethylmenaquinone 8 [boundary] ⇌ 2-Demethylmenaquinone 8 [cytosol]

109. NADH dehydrogenase (demethylmenaquinone-8 & 3 protons) (periplasm), EC 1.6.5.3
   NADH [cytosol] + 2-Demethylmenaquinone 8 [cytosol] + H+ [extracellularC] → NAD [cytosol] + 2-Demethylmenaquinol 8 [cytosol]

110. NADH dehydrogenase (demethylmenaquinone-8 & 2.8 protons), EC 1.6.5.3
   NADH [cytosol] + 3.8 H+ [cytosol] + 2-Demethylmenaquinone 8 [cytosol] → NAD [cytosol] + 2-Demethylmenaquinol 8 [cytosol] + 2.8 H+ [extracellularC]

111. t_Menaquinone 8
   Menaquinone 8 [boundary] ⇌ Menaquinone 8 [cytosol]

112. NADH dehydrogenase (menaquinone-8 & 3 protons) (periplasm), EC 1.6.5.3
   NADH [cytosol] + 4 H+ [cytosol] + Menaquinone 8 [cytosol] → NAD [cytosol] + Menaquinol 8 [cytosol] + 3 H+ [extracellularC]

113. NADH dehydrogenase (menaquinone-8 & 2 protons), EC 1.6.5.3
   NADH [cytosol] + 3 H+ [cytosol] + Menaquinone 8 [cytosol] → NAD [cytosol] + Menaquinol 8 [cytosol] + 2 H+ [extracellularC]

114. t_Ubiquinone-8
   Ubiquinone-8 [boundary] ⇌ Ubiquinone-8 [cytosol]

115. t_2-Oxobutyrate
   2-Oxobutyrate [boundary] ⇌ 2-Oxobutyrate [cytosol]

116. t_3MOP
   3MOP [boundary] ⇌ 3MOP [cytosol]

117. t_Glycerol-3-phosphate
   Glycerol-3-phosphate [boundary] ⇌ Glycerol-3-phosphate [cytosol]

118. t_H+
   H+ [boundary] ⇌ H+ [cytosol]

119. t_indol
   indol [boundary] ⇌ indol [cytosol]

120. t_Nicotinamide ribonucleotide
   Nicotinamide ribonucleotide [boundary] ⇌ Nicotinamide ribonucleotide [cytosol]

121. t_PAN
   PAN [boundary] ⇌ PAN [cytosol]

122. t_Pyridoxal phosphate
   Pyridoxal phosphate [boundary] ⇌ Pyridoxal phosphate [cytosol]

123. t_Zn2+
   Zn2+ [boundary] ⇌ Zn2+ [cytosol]

124. t_1,2-Diacyl-sn-glycerol dioctadecanoyl
   1,2-Diacyl-sn-glycerol dioctadecanoyl [boundary] ⇌ 1,2-Diacyl-sn-glycerol dioctadecanoyl [cytosol]

125. t_meso-2,6-Diaminopimelate
   meso-2,6-Diaminopimelate [boundary] ⇌ meso-2,6-Diaminopimelate [cytosol]

126. t_L-Serine
   L-Serine [boundary] ⇌ L-Serine [cytosol]

127. t_D-Fructose
   D-Fructose [boundary] ⇌ D-Fructose [cytosol]

128. t_D-Mannose
   D-Mannose [boundary] ⇌ D-Mannose [cytosol]

129. t_beta D-Galactose
   beta D-Galactose [boundary] ⇌ beta D-Galactose [cytosol]

130. t_Starch
   Starch [boundary] ⇌ Starch [cytosol]

131. t_octanoate
   octanoate [boundary] ⇌ octanoate [cytosol]

132. t_Melibiose
   Melibiose [boundary] ⇌ Melibiose [cytosol]

133. t_Amylose
   Amylose [boundary] ⇌ Amylose [cytosol]

134. t_Raffinose_Melitose
   Melitose [boundary] ⇌ Melitose [cytosol]

135. t_Isovaleric_acid
   Isovaleric acid [boundary] ⇌ Isovaleric acid [cytosol]

136. t_H2O2
   H2O2 [boundary] ⇌ H2O2 [cytosol]

137. NADH dehydrogenase (ubiquinone-8 & 3 protons) (periplasm), EC 1.6.5.3
   NADH [cytosol] + 4 H+ [cytosol] + Ubiquinone-8 [cytosol] → NAD [cytosol] + Ubiquinol-8 [cytosol] + 3 H+ [extracellularC]

138. NADH:ubiquinone oxidoreductase, EC 1.6.5.3, 1.6.99.3
   QH2 [cytosol] → Q [cytosol] + 2 H+ [extracellularC]

139. NADH dehydrogenase (ubiquinone-8 & 4 protons), EC 1.6.5.3
   NADH [cytosol] + 5 H+ [cytosol] + Ubiquinone-8 [cytosol] → NAD [cytosol] + Ubiquinol-8 [cytosol] + 4 H+ [extracellularC]

140. NADH dehydrogenase (methylmenaquinone-7 & 4 protons), EC 1.6.5.3
   NADH [cytosol] + 5 H+ [cytosol] + methylmenaquinone 7 [cytosol] → NAD [cytosol] + methymenaquinol 7 [cytosol] + 4 H+ [extracellularC]

141. NADH dehydrogenase (ubiquinone-8 & 3.5 protons), EC 1.6.5.3
   NADH [cytosol] + 4.5 H+ [cytosol] + Ubiquinone-8 [cytosol] → NAD [cytosol] + Ubiquinol-8 [cytosol] + 3.5 H+ [extracellularC]

142. t_Sulfite
   Sulfite [boundary] ⇌ Sulfite [cytosol]